# Vesicle trafficking > Golgi-ER retrograde trafficking > protein cargo receptor activities > cargo receptor (ERV-B)

Organism: Digitaria exilis
Source: MapMan bin assignment (PLAZA 5.0)

Genes assigned to this bin (2):
- Dexi7A01G0010660
- Dexi7B01G0011480

Identifier: 22.2.2.2
Parent bin: Vesicle trafficking > Golgi-ER retrograde trafficking > protein cargo receptor activities
